AGORA2 Dialister invisus DSM 15470: Fatty acid synthesis
Organism: Dialister invisus DSM 15470
96 reactions and 5 genes.

1. 3-hydroxyacyl-CoA dehydratase (3-hydroxybutanoyl-CoA), EC 4.2.1.17
   (S)-3-hydroxybutanoyl-CoA(4-) <=> crotonoyl-CoA(4-) + H2O  (cytosol)
   Genes: g.2571.peg.1137

2. 3-hydroxyacyl-CoA dehydratase (3-hydroxyisobutyryl-CoA), EC 4.2.1.17
   2-Methylprop-2-enoyl-CoA + H2O => (S)-3-Hydroxyisobutyryl-CoA  (cytosol)
   Genes: g.2571.peg.1137

3. 3-hydroxyacyl-CoA dehydratase (3-hydroxyoctanoyl-CoA), EC 4.2.1.17
   (S)-3-Hydroxyoctanoyl-CoA <=> H2O + trans-Oct-2-enoyl-CoA  (cytosol)
   Genes: g.2571.peg.1137

4. 3-hydroxyacyl-CoA dehydratase (3-hydroxydecanoyl-CoA), EC 4.2.1.17
   (S)-3-Hydroxydecanoyl-CoA <=> trans-Dec-2-enoyl-CoA + H2O  (cytosol)
   Genes: g.2571.peg.1137

5. 3-hydroxyacyl-CoA dehydratase (3-hydroxydodecanoyl-CoA), EC 4.2.1.17
   (S)-3-Hydroxydodecanoyl-CoA <=> trans-Dodec-2-enoyl-CoA + H2O  (cytosol)
   Genes: g.2571.peg.1137

6. 3-hydroxyacyl-CoA dehydratase (3-hydroxytetradecanoyl-CoA), EC 4.2.1.17
   (S)-3-Hydroxytetradecanoyl-CoA <=> H2O + trans-Tetradec-2-enoyl-CoA  (cytosol)
   Genes: g.2571.peg.1137

7. 3-hydroxyacyl-CoA dehydratase (3-hydroxyhexadecanoyl-CoA), EC 4.2.1.17
   (S)-3-Hydroxyhexadecanoyl-CoA <=> H2O + trans-Hexadec-2-enoyl-CoA  (cytosol)
   Genes: g.2571.peg.1137

8. 2-Methylprop-2-enoyl-CoA (2-Methylbut-2-enoyl-CoA), EC 4.2.1.17
   2-methylcrotonoyl-CoA(4-) + H2O <=> (2S,3S)-3-hydroxy-2-methylbutanoyl-CoA(4-)  (cytosol)
   Genes: g.2571.peg.1137

9. fatty-acid--CoA ligase (tetradecanoate)
   ATP + CoA + tetradecanoate (n-C14:0) <=> AMP + Diphosphate + Tetradecanoyl-CoA (n-C14:0CoA)  (cytosol)
   Genes: g.2571.peg.947

10. C160 Fatty Acid Activation, EC 6.2.1.3
   ATP + CoA + Hexadecanoate (n-C16:0) => AMP + Palmitoyl-CoA (n-C16:0CoA) + Diphosphate  (cytosol)
   Genes: g.2571.peg.947

11. Fatty-Acid- Coenzyme A Ligase (Hexadecenoate)
   ATP + CoA + Hexadecenoate (n-C16:1) <=> AMP + Hexadecenoyl-CoA (n-C16:1CoA) + Diphosphate  (cytosol)
   Genes: g.2571.peg.947

12. C180 Fatty Acid Activation, EC 6.2.1.3
   ATP + CoA + octadecanoate (n-C18:0) => AMP + Diphosphate + Stearoyl-CoA (n-C18:0CoA)  (cytosol)
   Genes: g.2571.peg.947

13. C181 Fatty Acid Activation, EC 6.2.1.3
   ATP + CoA + octadecenoate (n-C18:1) => AMP + Octadecenoyl-CoA (n-C18:1CoA) + Diphosphate  (cytosol)
   Genes: g.2571.peg.947

14. fatty-acid--CoA ligase (ANTEISO15), EC 6.2.1.3
   ATP + CoA + Fatty acid (Anteiso-C15:0) <=> fa4coa,Anteiso-C15:0 CoA Anteisopentadecanoyl-CoA + AMP + Diphosphate  (cytosol)
   Genes: g.2571.peg.947

15. fatty-acid--CoA ligase (ANTEISO17), EC 6.2.1.3
   ATP + CoA + Fatty acid (Anteiso-C17:0) <=> fa12coa,Anteiso-C17:0 CoA Anteisoheptadecanoyl-CoA + AMP + Diphosphate  (cytosol)
   Genes: g.2571.peg.947

16. fatty-acid--CoA ligase (ISO14), EC 6.2.1.3
   ATP + CoA + Fatty acid (Iso-C14:0) <=> AMP + fa1coa,Iso-C14:0 CoA Isotetradecanoyl-CoA + Diphosphate  (cytosol)
   Genes: g.2571.peg.947

17. fatty-acid--CoA ligase (ISO15), EC 6.2.1.3
   ATP + CoA + Fatty acid (Iso-C15:0) <=> AMP + fa3coa,Iso-C15:0 CoA Isopentadecanoyl-CoA + Diphosphate  (cytosol)
   Genes: g.2571.peg.947

18. fatty-acid--CoA ligase (ISO16), EC 6.2.1.3
   ATP + CoA + Fatty acid (iso-C16:0) <=> AMP + fa6coa,Iso-C16:0 CoA Isohexadecanoyl-CoA + Diphosphate  (cytosol)
   Genes: g.2571.peg.947

19. fatty-acid--CoA ligase (ISO17), EC 6.2.1.3
   ATP + CoA + Fatty acid (Iso-C17:0) <=> AMP + fa11coa, Iso-C17:0 CoA Isoheptadecanoyl-CoA + Diphosphate  (cytosol)
   Genes: g.2571.peg.947

20. 10-methyl-3-hydroxy-dodecanoyl-ACP hydro-lyase, EC 4.2.1.59
   10-methyl-3-hydroxy-dodecanoyl-ACP => 10-methyl-trans-dodec-2-enoyl-ACP + H2O  (cytosol)

21. 10mtddec2eACP[c][e]:nad[c]P+ oxidoreductase (A-specific), EC 1.3.1.10
   10-methyl-trans-dodec-2-enoyl-ACP + H+ + NADPH => 10-methyl-dodecanoyl-ACP + NADP+  (cytosol)

22. 10-methyl-dodecanoyl-ACPmalonyl-[acyl-carrier-protein] C-acyltransferase (decarboxylating), EC 2.3.1.41
   10-methyl-dodecanoyl-ACP + H+ + Malonyl-[acyl-carrier protein] => 12-methyl-3-oxo-tetra-decanoyl-ACP + acyl carrier protein + CO2  (cytosol)
   Genes: g.2571.peg.1775 and g.2571.peg.1074

23. 12-methyl-3-oxo-tetra-decanoyl-ACPNADP+ oxidoreductase, EC 1.1.1.100
   12-methyl-3-oxo-tetra-decanoyl-ACP + H+ + NADPH <=> 12-methyl-3-hydroxy-tetra-decanoyl-ACP + NADP+  (cytosol)
   Genes: g.2571.peg.1118

24. 12-methyl-3-hydroxy-tetra-decanoyl-ACP hydro-lyase, EC 4.2.1.59
   12-methyl-3-hydroxy-tetra-decanoyl-ACP => 12-methyl-trans-tetra-dec-2-enoyl-ACP + H2O  (cytosol)

25. 12mtmrs2eACP[c][e]:nad[c]P+ oxidoreductase (A-specific), EC 1.3.1.10
   12-methyl-trans-tetra-dec-2-enoyl-ACP + H+ + NADPH => 12-methyl-tetra-decanoyl-ACP + NADP+  (cytosol)

26. 12-methyl-tetra-decanoyl-ACPmalonyl-[acyl-carrier-protein] C-acyltransferase (decarboxylating), EC 2.3.1.41
   12-methyl-tetra-decanoyl-ACP + H+ + Malonyl-[acyl-carrier protein] => 14-methyl-3-oxo-hexa-decanoyl-ACP + acyl carrier protein + CO2  (cytosol)
   Genes: g.2571.peg.1074 and g.2571.peg.1775

27. 14-methyl-3-oxo-hexa-decanoyl-ACPNADP+ oxidoreductase, EC 1.1.1.100
   14-methyl-3-oxo-hexa-decanoyl-ACP + H+ + NADPH <=> 14-methyl-3-hydroxy-hexa-decanoyl-ACP + NADP+  (cytosol)
   Genes: g.2571.peg.1118

28. 14-methyl-3-hydroxy-hexa-decanoyl-ACP hydro-lyase, EC 4.2.1.59
   14-methyl-3-hydroxy-hexa-decanoyl-ACP => 14-methyl-trans-hexa-dec-2-enoyl-ACP + H2O  (cytosol)

29. 14mtpalm2eACP[c][e]:nad[c]P+ oxidoreductase (A-specific), EC 1.3.1.10
   14-methyl-trans-hexa-dec-2-enoyl-ACP + H+ + NADPH => 14-methyl-hexa-decanoyl-ACP + NADP+  (cytosol)

30. Fatty-acyl-ACP synthase (n-C14:0ACP), reversed
   acyl carrier protein + CO2 + H2O + Myristoyl-ACP (n-C14:0ACP) + 2 NADP+ => Dodecanoyl-ACP (n-C12:0ACP) + 3 H+ + Malonyl-[acyl-carrier protein] + 2 NADPH  (cytosol)

31. 3-oxoacyl-[acyl-carrier-protein] synthase (n-C14:0), EC 2.3.1.41
   Dodecanoyl-ACP (n-C12:0ACP) + H+ + Malonyl-[acyl-carrier protein] => 3-Oxotetradecanoyl-[acyl-carrier protein] + acyl carrier protein + CO2  (cytosol)
   Genes: g.2571.peg.1775 and g.2571.peg.1074

32. 3-oxoacyl-[acyl-carrier-protein] reductase (n-C14:0), EC 1.1.1.100
   3-Oxotetradecanoyl-[acyl-carrier protein] + H+ + NADPH <=> (R)-3-Hydroxytetradecanoyl-[acyl-carrier protein] + NADP+  (cytosol)
   Genes: g.2571.peg.1118

33. 3-oxoacyl-[acyl-carrier-protein] synthase (n-C10:0), EC 2.3.1.41
   H+ + Malonyl-[acyl-carrier protein] + Octanoyl-ACP (n-C8:0ACP) => 3-Oxodecanoyl-[acyl-carrier protein] + acyl carrier protein + CO2  (cytosol)
   Genes: g.2571.peg.1074 and g.2571.peg.1775

34. 3-oxoacyl-[acyl-carrier-protein] reductase (n-C10:0), EC 1.1.1.100
   3-Oxodecanoyl-[acyl-carrier protein] + H+ + NADPH <=> (R)-3-Hydroxydecanoyl-[acyl-carrier protein] + NADP+  (cytosol)
   Genes: g.2571.peg.1118

35. 10-methyl-undecanoyl-ACPmalonyl-[acyl-carrier-protein] C-acyltransferase (decarboxylating), EC 2.3.1.41
   10-methyl-undecanoyl-ACP + H+ + Malonyl-[acyl-carrier protein] => 12-methyl-3-oxo-tridecanoyl-ACP + acyl carrier protein + CO2  (cytosol)
   Genes: g.2571.peg.1775 and g.2571.peg.1074

36. 12-methyl-3-oxo-tridecanoyl-ACPNADP+ oxidoreductase, EC 1.1.1.100
   12-methyl-3-oxo-tridecanoyl-ACP + H+ + NADPH <=> 12-methyl-3-hydroxy-tridecanoyl-ACP + NADP+  (cytosol)
   Genes: g.2571.peg.1118

37. 11-methyl-dodecanoyl-ACPmalonyl-[acyl-carrier-protein] C-acyltransferase (decarboxylating), EC 2.3.1.41
   11-methyl-dodecanoyl-ACP + H+ + Malonyl-[acyl-carrier protein] => 13-methyl-3-oxo-tetra-decanoyl-ACP + acyl carrier protein + CO2  (cytosol)
   Genes: g.2571.peg.1074 and g.2571.peg.1775

38. 13-methyl-3-oxo-tetra-decanoyl-ACPNADP+ oxidoreductase, EC 1.1.1.100
   13-methyl-3-oxo-tetra-decanoyl-ACP + H+ + NADPH <=> 13-methyl-3-hydroxy-tetra-decanoyl-ACP + NADP+  (cytosol)
   Genes: g.2571.peg.1118

39. 13-methyl-3-hydroxy-tetra-decanoyl-ACP hydro-lyase, EC 4.2.1.59
   13-methyl-3-hydroxy-tetra-decanoyl-ACP => 13-methyl-trans-tetra-dec-2-enoyl-ACP + H2O  (cytosol)

40. 13mtmrs2eACP[c][e]:nad[c]P+ oxidoreductase (A-specific), EC 1.3.1.10
   13-methyl-trans-tetra-dec-2-enoyl-ACP + H+ + NADPH => 13-methyl-tetra-decanoyl-ACP + NADP+  (cytosol)

41. 13-methyl-tetra-decanoyl-ACPmalonyl-[acyl-carrier-protein] C-acyltransferase (decarboxylating), EC 2.3.1.41
   13-methyl-tetra-decanoyl-ACP + H+ + Malonyl-[acyl-carrier protein] => 15-methyl-3-oxo-hexa-decanoyl-ACP + acyl carrier protein + CO2  (cytosol)
   Genes: g.2571.peg.1775 and g.2571.peg.1074

42. 15-methyl-3-oxo-hexa-decanoyl-ACPNADP+ oxidoreductase, EC 1.1.1.100
   15-methyl-3-oxo-hexa-decanoyl-ACP + H+ + NADPH <=> 15-methyl-3-hydroxy-hexa-decanoyl-ACP + NADP+  (cytosol)
   Genes: g.2571.peg.1118

43. 15-methyl-3-hydroxy-hexa-decanoyl-ACP hydro-lyase, EC 4.2.1.59
   15-methyl-3-hydroxy-hexa-decanoyl-ACP => 15-methyl-trans-hexa-dec-2-enoyl-ACP + H2O  (cytosol)

44. 15mtpalm2eACP[c][e]:nad[c]P+ oxidoreductase (A-specific), EC 1.3.1.10
   15-methyl-trans-hexa-dec-2-enoyl-ACP + H+ + NADPH => 15-methyl-hexa-decanoyl-ACP + NADP+  (cytosol)

45. 3-oxoacyl-[acyl-carrier-protein] synthase (n-C12:0), EC 2.3.1.41
   Decanoyl-ACP (n-C10:0ACP) + H+ + Malonyl-[acyl-carrier protein] => 3-Oxododecanoyl-[acyl-carrier protein] + acyl carrier protein + CO2  (cytosol)
   Genes: g.2571.peg.1775 and g.2571.peg.1074

46. 3-oxoacyl-[acyl-carrier-protein] reductase (n-C12:0), EC 1.1.1.100
   3-Oxododecanoyl-[acyl-carrier protein] + H+ + NADPH <=> (R)-3-Hydroxydodecanoyl-[acyl-carrier protein] + NADP+  (cytosol)
   Genes: g.2571.peg.1118

47. 12-methyl-tridecanoyl-ACPmalonyl-[acyl-carrier-protein] C-acyltransferase (decarboxylating), EC 2.3.1.41
   12-methyl-tridecanoyl-ACP + H+ + Malonyl-[acyl-carrier protein] => 14-methyl-3-oxo-pentadecanoyl-ACP + acyl carrier protein + CO2  (cytosol)
   Genes: g.2571.peg.1775 and g.2571.peg.1074

48. 14-methyl-3-oxo-pentadecanoyl-ACPNADP+ oxidoreductase, EC 1.1.1.100
   14-methyl-3-oxo-pentadecanoyl-ACP + H+ + NADPH <=> 14-methyl-3-hydroxy-pentadecanoyl-ACP + NADP+  (cytosol)
   Genes: g.2571.peg.1118

49. 3-oxoacyl-[acyl-carrier-protein] synthase (n-C16:0), EC 2.3.1.41
   H+ + Malonyl-[acyl-carrier protein] + Myristoyl-ACP (n-C14:0ACP) => 3-Oxohexadecanoyl-[acyl-carrier protein] + acyl carrier protein + CO2  (cytosol)
   Genes: g.2571.peg.1775 and g.2571.peg.1074

50. 3-oxoacyl-[acyl-carrier-protein] reductase (n-C16:0), EC 1.1.1.100
   3-Oxohexadecanoyl-[acyl-carrier protein] + H+ + NADPH <=> R-3-hydroxypalmitoyl-[acyl-carrier protein] + NADP+  (cytosol)
   Genes: g.2571.peg.1118

51. 3-oxoacyl-[acyl-carrier-protein] synthase (n-C18:0), EC 2.3.1.41
   H+ + Malonyl-[acyl-carrier protein] + Palmitoyl-ACP (n-C16:0ACP) => 3-Oxooctadecanoyl-[acyl-carrier protein] + acyl carrier protein + CO2  (cytosol)
   Genes: g.2571.peg.1775 and g.2571.peg.1074

52. 3-oxoacyl-[acyl-carrier-protein] reductase (n-C18:0), EC 1.1.1.100
   3-Oxooctadecanoyl-[acyl-carrier protein] + H+ + NADPH <=> (R)-3-Hydroxyoctadecanoyl-[acyl-carrier protein] + NADP+  (cytosol)
   Genes: g.2571.peg.1118

53. 2-methylpropionyl-ACPmalonyl-[acyl-carrier-protein] C-acyltransferase (decarboxylating), EC 2.3.1.41
   2-methylpropionyl-ACP,isobutyryl-ACP + H+ + Malonyl-[acyl-carrier protein] => 4-methyl-3-oxo-pentanoyl-ACP + acyl carrier protein + CO2  (cytosol)
   Genes: g.2571.peg.1074 and g.2571.peg.1775

54. 4-methyl-3-oxo-pentanoyl-ACPNADP+ oxidoreductase, EC 1.1.1.100
   4-methyl-3-oxo-pentanoyl-ACP + H+ + NADPH <=> 4-methyl-3-hydroxy-pentanoyl-ACP + NADP+  (cytosol)
   Genes: g.2571.peg.1118

55. 3-methylbutanoyl-ACPmalonyl-[acyl-carrier-protein] C-acyltransferase (decarboxylating), EC 2.3.1.41
   3-methylbutanoyl-ACP,isovaleryl-ACP + H+ + Malonyl-[acyl-carrier protein] => 5-methyl-3-oxo-hexanoyl-ACP + acyl carrier protein + CO2  (cytosol)
   Genes: g.2571.peg.1074 and g.2571.peg.1775

56. 5-methyl-3-oxo-hexanoyl-ACPNADP+ oxidoreductase, EC 1.1.1.100
   5-methyl-3-oxo-hexanoyl-ACP + H+ + NADPH <=> 5-methyl-3-hydroxy-hexanoyl-ACP + NADP+  (cytosol)
   Genes: g.2571.peg.1118

57. 5-methyl-3-hydroxy-hexanoyl-ACP hydro-lyase, EC 4.2.1.59
   5-methyl-3-hydroxy-hexanoyl-ACP => 5-methyl-trans-hex-2-enoyl-ACP + H2O  (cytosol)

58. 5mthex2eACP[c][e]:nad[c]P+ oxidoreductase (A-specific), EC 1.3.1.10
   5-methyl-trans-hex-2-enoyl-ACP + H+ + NADPH => 5-methyl-hexanoyl-ACP + NADP+  (cytosol)

59. 5-methyl-hexanoyl-ACPmalonyl-[acyl-carrier-protein] C-acyltransferase (decarboxylating), EC 2.3.1.41
   5-methyl-hexanoyl-ACP + H+ + Malonyl-[acyl-carrier protein] => 7-methyl-3-oxo-octanoyl-ACP + acyl carrier protein + CO2  (cytosol)
   Genes: g.2571.peg.1074 and g.2571.peg.1775

60. 7-methyl-3-oxo-octanoyl-ACPNADP+ oxidoreductase, EC 1.1.1.100
   7-methyl-3-oxo-octanoyl-ACP + H+ + NADPH <=> 7-methyl-3-hydroxy-octanoyl-ACP + NADP+  (cytosol)
   Genes: g.2571.peg.1118

61. 7-methyl-3-hydroxy-octanoyl-ACP hydro-lyase, EC 4.2.1.59
   7-methyl-3-hydroxy-octanoyl-ACP => 7-methyl-trans-oct-2-enoyl-ACP + H2O  (cytosol)

62. 7mtoct2eACP[c][e]:nad[c]P+ oxidoreductase (A-specific), EC 1.3.1.10
   7-methyl-trans-oct-2-enoyl-ACP + H+ + NADPH => 7-methyl-octanoyl-ACP + NADP+  (cytosol)

63. 7-methyl-octanoyl-ACPmalonyl-[acyl-carrier-protein] C-acyltransferase (decarboxylating), EC 2.3.1.41
   7-methyl-octanoyl-ACP + H+ + Malonyl-[acyl-carrier protein] => 9-methyl-3-oxo-decanoyl-ACP + acyl carrier protein + CO2  (cytosol)
   Genes: g.2571.peg.1775 and g.2571.peg.1074

64. 9-methyl-3-oxo-decanoyl-ACPNADP+ oxidoreductase, EC 1.1.1.100
   9-methyl-3-oxo-decanoyl-ACP + H+ + NADPH <=> 9-methyl-3-hydroxy-decanoyl-ACP + NADP+  (cytosol)
   Genes: g.2571.peg.1118

65. 9-methyl-3-hydroxy-decanoyl-ACP hydro-lyase, EC 4.2.1.59
   9-methyl-3-hydroxy-decanoyl-ACP => 9-methyl-trans-dec-2-enoyl-ACP + H2O  (cytosol)

66. 9mtdec2eACP[c][e]:nad[c]P+ oxidoreductase (A-specific, EC 1.3.1.10
   9-methyl-trans-dec-2-enoyl-ACP + H+ + NADPH => 9-methyl-decanoyl-ACP + NADP+  (cytosol)

67. 9-methyl-decanoyl-ACPmalonyl-[acyl-carrier-protein] C-acyltransferase (decarboxylating), EC 2.3.1.41
   9-methyl-decanoyl-ACP + H+ + Malonyl-[acyl-carrier protein] => 11-methyl-3-oxo-dodecanoyl-ACP + acyl carrier protein + CO2  (cytosol)
   Genes: g.2571.peg.1775 and g.2571.peg.1074

68. 11-methyl-3-oxo-dodecanoyl-ACPNADP+ oxidoreductase, EC 1.1.1.100
   11-methyl-3-oxo-dodecanoyl-ACP + H+ + NADPH <=> 11-methyl-3-hydroxy-dodecanoyl-ACP + NADP+  (cytosol)
   Genes: g.2571.peg.1118

69. 11-methyl-3-hydroxy-dodecanoyl-ACP hydro-lyase, EC 4.2.1.59
   11-methyl-3-hydroxy-dodecanoyl-ACP => 11-methyl-trans-dodec-2-enoyl-ACP + H2O  (cytosol)

70. 11mtddec2eACP[c][e]:nad[c]P+ oxidoreductase (A-specific), EC 1.3.1.10
   11-methyl-trans-dodec-2-enoyl-ACP + H+ + NADPH => 11-methyl-dodecanoyl-ACP + NADP+  (cytosol)

71. 4-methyl-3-oxo-hexanoyl-ACPmalonyl-[acyl-carrier-protein] C-acyltransferase (decarboxylating), EC 2.3.1.41
   2-methylbutanoyl-ACP,2-methylbutyryl-ACP + H+ + Malonyl-[acyl-carrier protein] => 4-methyl-3-oxo-hexanoyl-ACP + acyl carrier protein + CO2  (cytosol)
   Genes: g.2571.peg.1074 and g.2571.peg.1775

72. 4-methyl-3-oxo-hexanoyl-ACPNADP+ oxidoreductase, EC 1.1.1.100
   4-methyl-3-oxo-hexanoyl-ACP + H+ + NADPH <=> 4-methyl-3-hydroxy-hexanoyl-ACP + NADP+  (cytosol)
   Genes: g.2571.peg.1118

73. 4-methyl-3-hydroxy-hexanoyl-ACP hydro-lyase, EC 4.2.1.59
   4-methyl-3-hydroxy-hexanoyl-ACP => 4-methyl-trans-hex-2-enoyl-ACP + H2O  (cytosol)

74. 4mthex2eACP[c][e]:nad[c]P+ oxidoreductase (A-specific), EC 1.3.1.10
   4-methyl-trans-hex-2-enoyl-ACP + H+ + NADPH => 4-methyl-hexanoyl-ACP + NADP+  (cytosol)

75. 4-methyl-hexanoyl-ACPmalonyl-[acyl-carrier-protein] C-acyltransferase (decarboxylating), EC 2.3.1.41
   4-methyl-hexanoyl-ACP + H+ + Malonyl-[acyl-carrier protein] => 6-methyl-3-oxo-octanoyl-ACP + acyl carrier protein + CO2  (cytosol)
   Genes: g.2571.peg.1775 and g.2571.peg.1074

76. 6-methyl-3-oxo-octanoyl-ACPNADP+ oxidoreductase, EC 1.1.1.100
   6-methyl-3-oxo-octanoyl-ACP + H+ + NADPH <=> 6-methyl-3-hydroxy-octanoyl-ACP + NADP+  (cytosol)
   Genes: g.2571.peg.1118

77. 6-methyl-3-hydroxy-octanoyl-ACP hydro-lyase, EC 4.2.1.59
   6-methyl-3-hydroxy-octanoyl-ACP => 6-methyl-trans-oct-2-enoyl-ACP + H2O  (cytosol)

78. 6mtoct2eACP[c][e]:nad[c]P+ oxidoreductase (A-specific), EC 1.3.1.10
   6-methyl-trans-oct-2-enoyl-ACP + H+ + NADPH => 6-methyl-octanoyl-ACP + NADP+  (cytosol)

79. 6-methyl-octanoyl-ACPmalonyl-[acyl-carrier-protein] C-acyltransferase (decarboxylating), EC 2.3.1.41
   6-methyl-octanoyl-ACP + H+ + Malonyl-[acyl-carrier protein] => 8-methyl-3-oxo-decanoyl-ACP + acyl carrier protein + CO2  (cytosol)
   Genes: g.2571.peg.1074 and g.2571.peg.1775

80. 8-methyl-3-oxo-decanoyl-ACPNADP+ oxidoreductase, EC 1.1.1.100
   8-methyl-3-oxo-decanoyl-ACP + H+ + NADPH <=> 8-methyl-3-hydroxy-decanoyl-ACP + NADP+  (cytosol)
   Genes: g.2571.peg.1118

81. 8-methyl-3-hydroxy-decanoyl-ACP hydro-lyase, EC 4.2.1.59
   8-methyl-3-hydroxy-decanoyl-ACP => 8-methyl-trans-dec-2-enoyl-ACP + H2O  (cytosol)

82. 8mtdec2eACP[c][e]:nad[c]P+ oxidoreductase (A-specific), EC 1.3.1.10
   8-methyl-trans-dec-2-enoyl-ACP + H+ + NADPH => 8-methyl-decanoyl-ACP + NADP+  (cytosol)

83. 8-methyl-decanoyl-ACPmalonyl-[acyl-carrier-protein] C-acyltransferase (decarboxylating), EC 2.3.1.41
   8-methyl-decanoyl-ACP + H+ + Malonyl-[acyl-carrier protein] => 10-methyl-3-oxo-dodecanoyl-ACP + acyl carrier protein + CO2  (cytosol)
   Genes: g.2571.peg.1074 and g.2571.peg.1775

84. 10-methyl-3-oxo-dodecanoyl-ACPNADP+ oxidoreductase, EC 1.1.1.100
   10-methyl-3-oxo-dodecanoyl-ACP + H+ + NADPH <=> 10-methyl-3-hydroxy-dodecanoyl-ACP + NADP+  (cytosol)
   Genes: g.2571.peg.1118

85. 4-methyl-pentanoyl-ACPmalonyl-[acyl-carrier-protein] C-acyltransferase (decarboxylating), EC 2.3.1.41
   4-methyl-pentanoyl-ACP + H+ + Malonyl-[acyl-carrier protein] => 6-methyl-3-oxo-heptanoyl-ACP + acyl carrier protein + CO2  (cytosol)
   Genes: g.2571.peg.1775 and g.2571.peg.1074

86. 6-methyl-3-oxo-heptanoyl-ACPNADP+ oxidoreductase, EC 1.1.1.100
   6-methyl-3-oxo-heptanoyl-ACP + H+ + NADPH <=> 6-methyl-3-hydroxy-heptanoyl-ACP + NADP+  (cytosol)
   Genes: g.2571.peg.1118

87. 3-oxoacyl-[acyl-carrier-protein] synthase (n-C6:0), EC 2.3.1.41
   Butyryl-ACP (n-C4:0ACP) + H+ + Malonyl-[acyl-carrier protein] => 3-Oxohexanoyl-[acyl-carrier protein] + acyl carrier protein + CO2  (cytosol)
   Genes: g.2571.peg.1775 and g.2571.peg.1074

88. 3-oxoacyl-[acyl-carrier-protein] reductase (n-C6:0), EC 1.1.1.100
   3-Oxohexanoyl-[acyl-carrier protein] + H+ + NADPH <=> (R)-3-Hydroxyhexanoyl-[acyl-carrier protein] + NADP+  (cytosol)
   Genes: g.2571.peg.1118

89. 6-methyl-heptanoyl-ACPmalonyl-[acyl-carrier-protein] C-acyltransferase (decarboxylating), EC 2.3.1.41
   6-methyl-heptanoyl-ACP + H+ + Malonyl-[acyl-carrier protein] => 8-methyl-3-oxo-nonanoyl-ACP + acyl carrier protein + CO2  (cytosol)
   Genes: g.2571.peg.1074 and g.2571.peg.1775

90. 8-methyl-3-oxo-nonanoyl-ACPNADP+ oxidoreductase, EC 1.1.1.100
   8-methyl-3-oxo-nonanoyl-ACP + H+ + NADPH <=> 8-methyl-3-hydroxy-nonanoyl-ACP + NADP+  (cytosol)
   Genes: g.2571.peg.1118

91. 3-oxoacyl-[acyl-carrier-protein] synthase (n-C8:0), EC 2.3.1.41
   H+ + Hexanoyl-ACP (n-C6:0ACP) + Malonyl-[acyl-carrier protein] => 3-Oxooctanoyl-[acyl-carrier protein] + acyl carrier protein + CO2  (cytosol)
   Genes: g.2571.peg.1074 and g.2571.peg.1775

92. 3-oxoacyl-[acyl-carrier-protein] reductase (n-C8:0), EC 1.1.1.100
   3-Oxooctanoyl-[acyl-carrier protein] + H+ + NADPH <=> (R)-3-Hydroxyoctanoyl-[acyl-carrier protein] + NADP+  (cytosol)
   Genes: g.2571.peg.1118

93. 8-methyl-nonanoyl-ACPmalonyl-[acyl-carrier-protein] C-acyltransferase (decarboxylating), EC 2.3.1.41
   8-methyl-nonanoyl-ACP + H+ + Malonyl-[acyl-carrier protein] => 10-methyl-3-oxo-undecanoyl-ACP + acyl carrier protein + CO2  (cytosol)
   Genes: g.2571.peg.1775 and g.2571.peg.1074

94. 10-methyl-3-oxo-undecanoyl-ACPNADP+ oxidoreductase, EC 1.1.1.100
   10-methyl-3-oxo-undecanoyl-ACP + H+ + NADPH <=> 10-methyl-3-hydroxy-undecanoyl-ACP + NADP+  (cytosol)
   Genes: g.2571.peg.1118

95. beta-ketoacyl-ACP synthase, EC 2.3.1.41
   Acetyl-ACP + H+ + Malonyl-[acyl-carrier protein] => acyl carrier protein + Acetoacetyl-ACP + CO2  (cytosol)
   Genes: g.2571.peg.1074 and g.2571.peg.1775

96. 3-oxoacyl-[acyl-carrier-protein] reductase (n-C4:0), EC 1.1.1.100
   Acetoacetyl-ACP + H+ + NADPH <=> (3R)-3-Hydroxyacyl-[acyl-carrier protein] + NADP+  (cytosol)
   Genes: g.2571.peg.1118

Genes: g.2571.peg.1118, g.2571.peg.1074, g.2571.peg.1775, g.2571.peg.1137, g.2571.peg.947